Flavobacterium_frigidarium_S25_bc21_testmultiplegenomes (TheMEMOLab/SalmonMicrobialGenomeAtlas_SMGA): NAD metabolism
Organism: Flavobacterium frigidarium
11 reactions and 11 genes.

1. NAD Kinase (NADK), EC 2.7.1.23
   ATP + Nicotinamide adenine dinucleotide → ADP + proton + Nicotinamide adenine dinucleotide phosphate  (cytosol)
   Genes: Flavobacterium_frigidarium_S25_bc21__testmultiplegenomes.RAST.CDS.2184

2. NAD kinase (dTTP) (NADK2), EC 2.7.1.23
   dTTP + Nicotinamide adenine dinucleotide → dTDP + proton + Nicotinamide adenine dinucleotide phosphate  (cytosol)
   Genes: Flavobacterium_frigidarium_S25_bc21__testmultiplegenomes.RAST.CDS.2184

3. nicotinamide-nucleotide adenylyltransferase (NMNAT), EC 2.7.7.1, 2.7.7.18
   ATP + proton + NMN → Nicotinamide adenine dinucleotide + Diphosphate  (cytosol)
   Genes: Flavobacterium_frigidarium_S25_bc21__testmultiplegenomes.RAST.CDS.1820

4. Nicotinate-Nucleotide Diphosphorylase (Carboxylating) (NNDPR), EC 2.4.2.19
   2 proton + 5-Phospho-alpha-D-ribose 1-diphosphate + quinolinate(2-) → Carbon dioxide + Nicotinate D-ribonucleotide + Diphosphate  (cytosol)
   Genes: Flavobacterium_frigidarium_S25_bc21__testmultiplegenomes.RAST.CDS.2857

5. Nicotinate-Nucleotide Adenylyltransferase (NNATr), EC 2.7.7.1, 2.7.7.18
   ATP + proton + Nicotinate D-ribonucleotide → Deamino-NAD+ + Diphosphate  (cytosol)
   Genes: Flavobacterium_frigidarium_S25_bc21__testmultiplegenomes.RAST.CDS.1820

6. NAD synthase (nh3) (NADS1), EC 6.3.1.5, 6.3.5.1
   ATP + Deamino-NAD+ + Ammonium → AMP + proton + Nicotinamide adenine dinucleotide + Diphosphate  (cytosol)
   Genes: Flavobacterium_frigidarium_S25_bc21__testmultiplegenomes.RAST.CDS.2280

7. Nicotinate-nucleotide dimethylbenzimidazole phosphoribosyltransferase (NNDMBRT), EC 2.4.2.21
   5,6-Dimethylbenzimidazole + Nicotinate D-ribonucleotide → N1-(5-Phospho-alpha-D-ribosyl)-5,6-dimethylbenzimidazole + proton + Nicotinate  (cytosol)

8. nucleotide phosphatase (NP1_r), EC 2.4.2.1
   proton + Nicotinate + alpha-D-Ribose 1-phosphate ⇌ Nicotinate D-ribonucleoside + hydrogenphosphate  (cytosol)
   Genes: Flavobacterium_frigidarium_S25_bc21__testmultiplegenomes.RAST.CDS.986 or Flavobacterium_frigidarium_S25_bc21__testmultiplegenomes.RAST.CDS.3291

9. Nicotinate D-Ribonucleotide Phosphohydrolase (NT5C), EC 3.1.3.-, 3.1.3.5
   Water + Nicotinate D-ribonucleotide → Nicotinate D-ribonucleoside + hydrogenphosphate  (cytosol)
   Genes: Flavobacterium_frigidarium_S25_bc21__testmultiplegenomes.RAST.CDS.1275 or (Flavobacterium_frigidarium_S25_bc21__testmultiplegenomes.RAST.CDS.2869 or Flavobacterium_frigidarium_S25_bc21__testmultiplegenomes.RAST.CDS.2870) or Flavobacterium_frigidarium_S25_bc21__testmultiplegenomes.RAST.CDS.1431

10. Nicotinamide-D-Ribonucleotide Amidohydrolase (r0527)
   Water + NMN ⇌ Ammonium + Nicotinate D-ribonucleotide  (cytosol)
   Genes: Flavobacterium_frigidarium_S25_bc21__testmultiplegenomes.RAST.CDS.2602

11. Purine-Nucleoside Phosphorylase (PNP), EC 2.4.2, 2.4.2.1
   hydrogenphosphate + N-Ribosylnicotinamide ⇌ proton + Nicotinamide + alpha-D-Ribose 1-phosphate  (cytosol)
   Genes: Flavobacterium_frigidarium_S25_bc21__testmultiplegenomes.RAST.CDS.986 or Flavobacterium_frigidarium_S25_bc21__testmultiplegenomes.RAST.CDS.3291